Organism: Solanum pennellii
Source: SpennelliiCyc enzyme list, placed on PMN pathways by enzyme name (computationally predicted pathway/genome database)

Reactions in order:
1. 2 (2E,6E)-farnesyl diphosphate + NAD(P)H + H+ <=> squalene + 2 diphosphate + NAD(P)+ (EC 2.5.1.21)
   enzyme: squalene synthase, encoded by Sopen01g052440, Sopen10g023990, Sopen10g029680, Sopen10g029700
2. squalene + dioxygen + a reduced [NADPH-hemoprotein reductase] => (3S)-2,3-epoxy-2,3-dihydrosqualene + H2O + an oxidized [NADPH-hemoprotein reductase] (EC 1.14.14.17)
   enzyme: squalene,NADPH:oxygen oxidoreductase (2,3-epoxidizing), encoded by Sopen02g014620, Sopen02g014650, Sopen04g031030
3. (3S)-2,3-epoxy-2,3-dihydrosqualene => cycloartenol (EC 5.4.99.8)
   enzyme: cycloartenol synthase, encoded by Sopen04g021440, Sopen04g021600, Sopen04g026930, Sopen05g027890
4. S-adenosyl-L-methionine + cycloartenol => H+ + S-adenosyl-L-homocysteine + 24-methylenecycloartanol (EC 2.1.1.41)
   no enzyme is linked to this step in the database
5. 24-methylenecycloartanol + NADH + dioxygen + H+ => 4α-hydroxymethyl,4β,14α-dimethyl-9β,19-cyclo-5α-ergost-24(24^1)-en-3β-ol + NAD+ + H2O (EC 1.14.13)
   no enzyme is linked to this step in the database
6. 4α-hydroxymethyl,4β,14α-dimethyl-9β,19-cyclo-5α-ergost-24(24^1)-en-3β-ol + NADH + dioxygen + H+ => 4α-formyl,4β,14α-dimethyl-9β,19-cyclo-5α-ergost-24(24^1)-en-3β-ol + NAD+ + 2 H2O (EC 1.14.13)
   no enzyme is linked to this step in the database
7. 4α-formyl,4β,14α-dimethyl-9β,19-cyclo-5α-ergost-24(24^1)-en-3β-ol + NADH + dioxygen => 4α-carboxy-4β,14α-dimethyl-9β,19-cyclo-5α-ergost-24(24^1)-en-3β-ol + NAD+ + H2O (EC 1.14.13)
   no enzyme is linked to this step in the database
8. 4α-carboxy-4β,14α-dimethyl-9β,19-cyclo-5α-ergost-24(24^1)-en-3β-ol + NAD+ => cycloeucalenone + NADH + CO2 (EC 1.1.1.eh)
   no enzyme is linked to this step in the database
9. cycloeucalenone + NADPH + H+ => cycloeucalenol + NADP+ (EC 1.1.1.270)
   no enzyme is linked to this step in the database
10. cycloeucalenol => obtusifoliol (EC 5.5.1.9)
   enzyme: cycloeucalenol isomerase, encoded by Sopen12g033400
11. obtusifoliol + 3 dioxygen + 3 reduced [NADPH-hemoprotein reductase] => 4α-methyl-5α-ergosta-8,14,24(28)-trien-3β-ol + formate + 4 H2O + 3 oxidized [NADPH-hemoprotein reductase] + H+ (EC 1.14.14.154)
   no enzyme is linked to this step in the database
12. 4α-methyl-5α-ergosta-8,14,24(28)-trien-3β-ol + NADPH + H+ => 4α-methyl-5α-ergosta-8,24-dien-3β-ol + NADP+ (EC 1.3.1.70)
   no enzyme is linked to this step in the database
13. 4α-methyl-5α-ergosta-8,24-dien-3β-ol => 24-methylenelophenol (EC 5.3.3.5)
   no enzyme is linked to this step in the database
14. S-adenosyl-L-methionine + 24-methylenelophenol => H+ + 24-ethylidenelophenol + S-adenosyl-L-homocysteine (EC 2.1.1.143)
   enzyme: sterol 24C methyltransferase, encoded by Sopen01g053880, Sopen10g025470, Sopen05g004500
15. 24-ethylidenelophenol + NADH + dioxygen + H+ => 4α-hydroxymethyl-stigmasta-7,24(24^1)-dien-3β-ol + NAD+ + H2O (EC 1.14.13)
   no enzyme is linked to this step in the database
16. 4α-hydroxymethyl-stigmasta-7,24(24^1)-dien-3β-ol + NADH + dioxygen + H+ => 4α-formyl-stigmasta-7,24(24^1)-dien-3β-ol + NAD+ + 2 H2O (EC 1.14.13)
   no enzyme is linked to this step in the database
17. 4α-formyl-stigmasta-7,24(24^1)-dien-3β-ol + NADH + dioxygen => 4α-carboxy-stigmasta-7,24(24^1)-dien-3β-ol + NAD+ + H2O (EC 1.14.13)
   no enzyme is linked to this step in the database
18. 4α-carboxy-stigmasta-7,24(24^1)-dien-3β-ol + NAD+ => avenastenone + NADH + CO2 (EC 1.1.1.eh)
   no enzyme is linked to this step in the database
19. avenastenone + NADPH + H+ => avenasterol + NADP+ (EC 1.1.1.270)
   no enzyme is linked to this step in the database
20. avenasterol + 2 ferrocytochrome b5 + dioxygen + 2 H+ => 5-dehydroavenasterol + 2 ferricytochrome b5 + 2 H2O (EC 1.14.19.20)
   no enzyme is linked to this step in the database
21. 5-dehydroavenasterol + NADPH + H+ => isofucosterol + NADP+ (EC 1.3.1.21)
   no enzyme is linked to this step in the database
22. isofucosterol => Δ24-25-sitosterol
   no enzyme is linked to this step in the database
23. Δ24-25-sitosterol + H+ + NADPH => sitosterol + NADP+
   no enzyme is linked to this step in the database
24. sitosterol + a reduced [NADPH-hemoprotein reductase] + dioxygen => stigmasterol + an oxidized [NADPH-hemoprotein reductase] + 2 H2O (EC 1.14.19.41)
   enzyme: C-22 sterol desaturase, encoded by Sopen02g019670
25. 24-methylenelophenol + dioxygen + NADH + H+ => 4α-hydroxymethyl-ergosta-7,24(24^1)-dien-3β-ol + NAD+ + H2O (EC 1.14.13)
   no enzyme is linked to this step in the database
   follows step 13
26. 4α-hydroxymethyl-ergosta-7,24(24^1)-dien-3β-ol + dioxygen + NADH + H+ => 4α-formyl-ergosta-7,24(24^1)-dien-3β-ol + NAD+ + 2 H2O (EC 1.14.13)
   no enzyme is linked to this step in the database
27. 4α-formyl-ergosta-7,24(24^1)-dien-3β-ol + dioxygen + NADH => 4α-carboxy-ergosta-7,24(24^1)-dien-3β-ol + NAD+ + H2O (EC 1.14.13)
   no enzyme is linked to this step in the database
28. 4α-carboxy-ergosta-7,24(24^1)-dien-3β-ol + NAD+ => episterone + NADH + CO2 (EC 1.1.1.eh)
   no enzyme is linked to this step in the database
29. episterone + NADPH + H+ => episterol + NADP+ (EC 1.1.1)
   no enzyme is linked to this step in the database
30. episterol + dioxygen + 2 ferrocytochrome b5 + 2 H+ => ergosta-5,7,24(28)-trien-3β-ol + 2 H2O + 2 ferricytochrome b5 (EC 1.14.19.20)
   enzyme: epi-sterol-desaturase, encoded by Sopen02g014310, Sopen02g030870
31. ergosta-5,7,24(28)-trien-3β-ol + NADPH + H+ => 24-methylenecholesterol + NADP+ (EC 1.3.1.21)
   no enzyme is linked to this step in the database
32. 24-methylenecholesterol => 24-methyldesmosterol
   no enzyme is linked to this step in the database
33. 24-methyldesmosterol + a reduced two electron carrier => 24-epi-campesterol + an oxidized electron carrier (EC 1.3)
   no enzyme is linked to this step in the database
34. 24-epi-campesterol + NADPH + H+ + dioxygen => brassicasterol + NADP+ + 2 H2O (EC 1.14.19.41)
   no enzyme is linked to this step in the database
35. H+ + 24-methyldesmosterol + NADPH => campesterol + NADP+ (EC 1.3)
   no enzyme is linked to this step in the database
   follows step 32
36. campesterol + NADP+ => H+ + crinosterol + NADPH (EC 1.3.1)
   no enzyme is linked to this step in the database

Genes (18): Sopen01g052440, Sopen10g023990, Sopen10g029680, Sopen10g029700, Sopen02g014620, Sopen02g014650, Sopen04g031030, Sopen04g021440, Sopen04g021600, Sopen04g026930, Sopen05g027890, Sopen12g033400, Sopen01g053880, Sopen10g025470, Sopen05g004500, Sopen02g019670, Sopen02g014310, Sopen02g030870

This is the pathway phytosterol biosynthesis (plants)

Identifier: PWY-2541
Pathway class: Triterpenoid Biosynthesis; Sterol Biosynthesis
Sub-pathways: epoxysqualene biosynthesis
Linked pathways: (2E,6E)-farnesyl diphosphate -> trans, trans-farnesyl diphosphate biosynthesis; campesterol -> brassinosteroid biosynthesis II -> brassinosteroid biosynthesis I
Evidence in the reference record: experimental
References: PMID 15377227, 9927639, 15078327, 10356290, 12215500, 11319028, 12100483

Summary (from the reference record of this pathway):
General Background Sterols are isoprenoid-derived molecules that have essential functions in eukaryotes in general, and in higher plants in particular. In vertebrates cholesterol is by far the major sterol, whereas a mixture of various sterols is present in higher plants: sitosterol (usually predominant), stigmasterol, campesterol, isofucosterol, brassicasterol and cholesterol. Sterols are present in three forms: free sterols (the major form with a free 3β-hydroxyl), steryl esters and steryl glucosides. Free sterols are integral components of the membrane lipid bilayer and thus interact with some molecular species of phosphoglycero(sphingo) lipids. The extent of this interaction plays a functional role in the regulation of membrane fluidity and permeability. Sterols have also been shown to play important roles in embryonic development of vertebrates and the formation of membrane microdomains (rafts), which may constitute signaling centers for multiple pathways [PMID 11278759]. Finally, sterols are precursors of compounds with a high physiological activity such as brassinosteroids, an important class of plant hormones involved in growth and development [PMID 8602526], ecdysteroids in invertebrates [PMID 7791536] and plants, and antheridiol and oogoniols, sexual pheromones of aquatic fungi belonging to the saprolegniale class [PMID 1913877]. In plants: The sterol biosynthesis pathway is essentially linear until reaching 24-methylene lophenol, with a bifurcation downstream of this compound that results in two main pathways leading to 24-methyl- and 24-ethyl-sterols. The simplicity of this pathway is essentially due to i) the relatively high substrate specificity of most enzymes from the postsqualene segment of the biosynthetic chain and ii) to the channeling of substrates/products through microdomains of the endoplasmic reticulum [PMID 15377227]. A number of minor sterols have been detected suggesting that in addition to the main sterol biosynthesis pathway depicted here a number of side pathways exist. Those compounds remain largely undetected until sterol biosynthesis inhibitors are used or genes encoding various enzymes of the biosynthesis pathways are mutated. Our knowledge of the sterol biosynthesis pathway in plants results largely from the study of Arabidopsis thaliana mutants and through detecting the accumulated intermediates and/or functional complementation of the mutant phenotypes with wild type genes. Key Notes on the Enzymes: i) Of the many enzymes involved in the sterol biosynthesis pathway, very few have been purified to homogeneity. Nonetheless many genes encoding those proteins have been cloned in Arabidopsis and have been expressed in heterologous systems where the substrate specificity of the corresponding enzymes has been assessed (see individual comments on particular enzymes). ii) One of the major rate-limiting steps of this pathway is the C-24 methylation of cycloartenol catalyzed by sterol methyltransferases 1 (SMT1). iii) The obtusifoliol 14α-demethylase OBT14DM (CYP51) from Zea mays (corn) has been described as a major potential herbicide target.
